Protein lipoylation via exogenous pathway in Latilactobacillus fuchuensis

Class: Protein modification. Proteins placed by automatic annotation (unreviewed entries).

Sub-pathway: protein N(6)-(lipoyl)lysine from lipoate
Step 1 of 2: lipoate--protein ligase (EC 6.3.1.20). Genes: lplJ (LFUMFP_240003, A0A2N9DVF8)
  L-lysyl-[lipoyl-carrier protein] + (R)-lipoate + ATP = N(6)-[(R)-lipoyl]-L-lysyl-[lipoyl-carrier protein] + AMP + diphosphate + H(+) [RHEA:49288]
